A KEGG organism pathway
Organism: Chryseobacterium bernardetii (Prokaryotes > Bacteria > Bacteroidota > Chryseobacterium)
The steps and any description are KEGG's general ones. This genome's genes are matched to them by orthology.

Reaction sequence 1:
1) UMP <=> UDP. ATP + UMP <=> ADP + UDP (R00158, EC 2.7.4.22). Catalysed by uridylate kinase: EG339_17325.
2) UDP <=> UTP. ATP + UDP <=> ADP + UTP (R00156, EC 2.7.4.6). Catalysed by nucleoside-diphosphate kinase: EG339_16345.
3) UTP => CTP. ATP + UTP + Ammonia <=> ADP + Orthophosphate + CTP (R00571, EC 6.3.4.2). Catalysed by CTP synthase: EG339_01955. Alternatively: ATP + UTP + L-Glutamine + H2O <=> ADP + Orthophosphate + CTP + L-Glutamate (R00573, EC 6.3.4.2). Catalysed by CTP synthase: EG339_01955.
4) CTP <=> CDP. ATP + CDP <=> ADP + CTP (R00570, EC 2.7.4.6). Catalysed by nucleoside-diphosphate kinase: EG339_16345.

Reaction sequence 2:
1) ADP => dADP. dADP + Thioredoxin disulfide + H2O <=> Thioredoxin + ADP (R02017, EC 1.17.4.1). Catalysed by ribonucleoside-diphosphate reductase alpha chain: EG339_00075; ribonucleoside-diphosphate reductase beta chain: EG339_00065.
2) dADP => dATP. ATP + dADP <=> ADP + dATP (R01137, EC 2.7.4.6). Catalysed by nucleoside-diphosphate kinase: EG339_16345.
3) New starting compound: GDP => dGDP. dGDP + Thioredoxin disulfide + H2O <=> GDP + Thioredoxin (R02019, EC 1.17.4.1). Catalysed by ribonucleoside-diphosphate reductase alpha chain: EG339_00075; ribonucleoside-diphosphate reductase beta chain: EG339_00065.
4) dGDP => dGTP. ATP + dGDP <=> ADP + dGTP (R01857, EC 2.7.4.6). Catalysed by nucleoside-diphosphate kinase: EG339_16345.
5) New starting compound: CDP => dCDP. dCDP + Thioredoxin disulfide + H2O <=> Thioredoxin + CDP (R02024, EC 1.17.4.1). Catalysed by ribonucleoside-diphosphate reductase alpha chain: EG339_00075; ribonucleoside-diphosphate reductase beta chain: EG339_00065.
6) dCDP <=> dCTP. ATP + dCDP <=> ADP + dCTP (R02326, EC 2.7.4.6). Catalysed by nucleoside-diphosphate kinase: EG339_16345.
7) New starting compound: UDP => dUDP. dUDP + Thioredoxin disulfide + H2O <=> Thioredoxin + UDP (R02018, EC 1.17.4.1). Catalysed by ribonucleoside-diphosphate reductase alpha chain: EG339_00075; ribonucleoside-diphosphate reductase beta chain: EG339_00065.
8) dUDP <=> dUTP. ATP + dUDP <=> ADP + dUTP (R02331, EC 2.7.4.6). Catalysed by nucleoside-diphosphate kinase: EG339_16345.

Reaction sequence 3 (genes listed for only part of it):
1) UDP => dUDP. Reaction R02018 (EG339_00075, EG339_00065), as in step 7 of reaction sequence 2.
2) dUDP <=> dUTP. Reaction R02331 (EG339_16345), as in step 8 of reaction sequence 2.
3) dUTP => dUMP. Reaction R02100. No gene is listed for this step.
4) dUMP => dTMP. dUMP + 5,10-Methylenetetrahydrofolate <=> Dihydrofolate + dTMP (R02101, EC 2.1.1.45). Catalysed by thymidylate synthase: EG339_23330.
5) dTMP => dTDP. Reaction R02094. No gene is listed for this step.
6) dTDP <=> dTTP. ATP + dTDP <=> ADP + dTTP (R02093, EC 2.7.4.6). Catalysed by nucleoside-diphosphate kinase: EG339_16345.

Further reactions:
* L-Glutamine => Carbamoyl phosphate. 2 ATP + L-Glutamine + HCO3- + H2O <=> 2 ADP + Orthophosphate + L-Glutamate + Carbamoyl phosphate (R00575, EC 6.3.5.5). Catalysed by carbamoyl-phosphate synthase large subunit: EG339_14955; carbamoyl-phosphate synthase small subunit: EG339_14945.
* Carbamoyl phosphate => N-Carbamoyl-L-aspartate. Carbamoyl phosphate + L-Aspartate <=> Orthophosphate + N-Carbamoyl-L-aspartate (R01397, EC 2.1.3.2). Catalysed by aspartate carbamoyltransferase catalytic subunit: EG339_14940.
* N-Carbamoyl-L-aspartate <=> (S)-Dihydroorotate. (S)-Dihydroorotate + H2O <=> N-Carbamoyl-L-aspartate (R01993, EC 3.5.2.3). Catalysed by dihydroorotase: EG339_08405.
* (S)-Dihydroorotate <=> Orotate. (S)-Dihydroorotate + Quinone <=> Orotate + Hydroquinone (R01868, EC 1.3.5.2). Catalysed by dihydroorotate dehydrogenase: EG339_06660.
* Orotate + 5-Phospho-alpha-D-ribose 1-diphosphate <=> Orotidine 5'-phosphate. Orotidine 5'-phosphate + Diphosphate <=> Orotate + 5-Phospho-alpha-D-ribose 1-diphosphate (R01870, EC 2.4.2.10). Catalysed by uridine monophosphate synthetase: EG339_01075.
* Orotidine 5'-phosphate => UMP. Orotidine 5'-phosphate <=> UMP + CO2 (R00965, EC 4.1.1.23). Catalysed by uridine monophosphate synthetase: EG339_01075.
* Uracil => UMP. UMP + Diphosphate <=> Uracil + 5-Phospho-alpha-D-ribose 1-diphosphate (R00966, EC 2.4.2.9). Catalysed by uracil phosphoribosyltransferase: EG339_00610.
* UMP => Uridine. UMP + H2O <=> Uridine + Orthophosphate (R00963, EC 3.1.3.5). Catalysed by 5'-nucleotidase: EG339_09850; 5'/3'-nucleotidase: surE (EG339_05605).
* Uridine => UMP. ATP + Uridine <=> ADP + UMP (R00964, EC 2.7.1.48). Catalysed by uridine kinase: EG339_19060, EG339_21380.
* Uridine => UMP. UTP + Uridine <=> UDP + UMP (R00967). Catalysed by uridine kinase: EG339_19060, EG339_21380.
* Uridine => UMP. GTP + Uridine <=> GDP + UMP (R00968, EC 2.7.1.48). Catalysed by uridine kinase: EG339_19060, EG339_21380.
* Uridine => UMP. ITP + Uridine <=> IDP + UMP (R00970). Catalysed by uridine kinase: EG339_19060, EG339_21380.
* Uridine <=> Uracil. Uridine + Orthophosphate <=> Uracil + alpha-D-Ribose 1-phosphate (R01876, EC 2.4.2.3). Catalysed by uridine phosphorylase: EG339_16610.
* Uridine => UMP. dGTP + Uridine <=> dGDP + UMP (R01880). Catalysed by uridine kinase: EG339_19060, EG339_21380.
* Uridine => UMP. dTTP + Uridine <=> dTDP + UMP (R02097). Catalysed by uridine kinase: EG339_19060, EG339_21380.
* Uridine => UMP. dCTP + Uridine <=> dCDP + UMP (R02327). Catalysed by uridine kinase: EG339_19060, EG339_21380.
* Uridine => UMP. dUTP + Uridine <=> dUDP + UMP (R02332). Catalysed by uridine kinase: EG339_19060, EG339_21380.
* dUMP => Deoxyuridine. dUMP + H2O <=> Deoxyuridine + Orthophosphate (R02102, EC 3.1.3.5). Catalysed by 5'-nucleotidase: EG339_09850; 5'/3'-nucleotidase: surE.
* Deoxyuridine => dUMP. ATP + Deoxyuridine <=> ADP + dUMP (R02099, EC 2.7.1.21). Catalysed by thymidine kinase: EG339_05560.
* Deoxyuridine <=> Uracil. Deoxyuridine + Orthophosphate <=> Uracil + 2-Deoxy-D-ribose 1-phosphate (R02484, EC 2.4.2.3). Catalysed by uridine phosphorylase: EG339_16610.
* dTMP => Thymidine. dTMP + H2O <=> Thymidine + Orthophosphate (R01569, EC 3.1.3.5). Catalysed by 5'-nucleotidase: EG339_09850; 5'/3'-nucleotidase: surE.
* Thymidine => dTMP. ATP + Thymidine <=> ADP + dTMP (R01567, EC 2.7.1.21). Catalysed by thymidine kinase: EG339_05560.
* dTTP => dTMP. dTTP + H2O <=> dTMP + Diphosphate (R11323, EC 3.6.1.-). Catalysed by nucleoside triphosphate pyrophosphatase: maf (EG339_05480).
* UTP => UMP. UTP + H2O <=> UMP + Diphosphate (R00662, EC 3.6.1.-). Catalysed by nucleoside triphosphate pyrophosphatase: maf.
* CTP => CMP. CTP + H2O <=> CMP + Diphosphate (R00515, EC 3.6.1.-). Catalysed by nucleoside triphosphate pyrophosphatase: maf.
* Cytidine => CMP. ATP + Cytidine <=> ADP + CMP (R00513, EC 2.7.1.48). Catalysed by uridine kinase: EG339_19060, EG339_21380.
* CMP => Cytidine. CMP + H2O <=> Cytidine + Orthophosphate (R00511, EC 3.1.3.5). Catalysed by 5'-nucleotidase: EG339_09850; 5'/3'-nucleotidase: surE.
* Cytidine => CMP. UTP + Cytidine <=> UDP + CMP (R00516). Catalysed by uridine kinase: EG339_19060, EG339_21380.
* CMP <=> CDP. ATP + CMP <=> ADP + CDP (R00512, EC 2.7.4.25). Catalysed by CMP/dCMP kinase: EG339_17315.
* dCMP => dUMP. dCMP + H2O <=> dUMP + Ammonia (R01663, EC 3.5.4.12). Catalysed by dCMP deaminase: EG339_04210.
* dCMP => Deoxycytidine. dCMP + H2O <=> Deoxycytidine + Orthophosphate (R01664, EC 3.1.3.5). Catalysed by 5'-nucleotidase: EG339_09850; 5'/3'-nucleotidase: surE.
* Deoxycytidine => dCMP. ATP + Deoxycytidine <=> ADP + dCMP (R01666, EC 2.7.1.74). Catalysed by deoxyadenosine/deoxycytidine kinase: EG339_20640.
* dCMP <=> dCDP. ATP + dCMP <=> ADP + dCDP (R01665, EC 2.7.4.25). Catalysed by CMP/dCMP kinase: EG339_17315.
* 2'-Deoxy-5-hydroxymethylcytidine-5'-diphosphate => 2'-Deoxy-5-hydroxymethylcytidine-5'-triphosphate. 2'-Deoxy-5-hydroxymethylcytidine-5'-diphosphate + ATP <=> 2'-Deoxy-5-hydroxymethylcytidine-5'-triphosphate + ADP (R00139, EC 2.7.4.6). Catalysed by nucleoside-diphosphate kinase: EG339_16345.
* Deoxycytidine => Deoxyuridine. Deoxycytidine + H2O <=> Deoxyuridine + Ammonia (R02485, EC 3.5.4.5). Catalysed by cytidine deaminase: EG339_23490.
* Cytidine => CMP. GTP + Cytidine <=> GDP + CMP (R00517, EC 2.7.1.48). Catalysed by uridine kinase: EG339_19060, EG339_21380.
* Cytidine => CMP. dATP + Cytidine <=> dADP + CMP (R01548). Catalysed by uridine kinase: EG339_19060, EG339_21380.
* Cytidine => Uridine. Cytidine + H2O <=> Uridine + Ammonia (R01878, EC 3.5.4.5). Catalysed by cytidine deaminase: EG339_23490.
* Cytidine => CMP. dGTP + Cytidine <=> dGDP + CMP (R02091). Catalysed by uridine kinase: EG339_19060, EG339_21380.
* Cytidine => CMP. dCTP + Cytidine <=> dCDP + CMP (R02371). Catalysed by uridine kinase: EG339_19060, EG339_21380.
* Cytidine => CMP. dUTP + Cytidine <=> dUDP + CMP (R02372). Catalysed by uridine kinase: EG339_19060, EG339_21380.
* 3'-UMP => Uridine. 3'-UMP + H2O <=> Uridine + Orthophosphate (R01877, EC 3.1.3.6). Catalysed by 5'/3'-nucleotidase: surE.
* 3'-CMP => Cytidine. 3'-CMP + H2O <=> Cytidine + Orthophosphate (R02370, EC 3.1.3.6). Catalysed by 5'/3'-nucleotidase: surE.

Compounds on the reference map, across all species:
UDP; DNA; RNA; CMP; CTP; L-Glutamine; UTP; Urea; beta-Alanine; UMP; Uracil; CDP; 5-Phospho-alpha-D-ribose 1-diphosphate; Carbamoyl phosphate; Thymine; Thymidine; 3-Oxopropanoate; dCMP; Orotate; Uridine; (S)-Dihydroorotate; dTDP; dTMP; dUMP; Cytosine; Malonate; 5,6-Dihydrouracil; N-Carbamoyl-L-aspartate; dCTP; dTTP; dUTP; Cytidine; Deoxyuridine; 2-Deoxy-D-ribose 1-phosphate; dCDP; Barbiturate; Deoxycytidine; 3',5'-Cyclic CMP; 3-Hydroxypropanoate; Orotidine 5'-phosphate; Pseudouridine 5'-phosphate; (R)-3-Amino-2-methylpropanoate; dUDP; 3'-UMP; Carbamate; Pseudouridine; Methylmalonate; 2',3'-Cyclic CMP; 2',3'-Cyclic UMP; 5-Methylcytosine; 3-Ureidopropionate; 5-Hydroxymethyldeoxycytidylate; 5-Methylbarbiturate; 3'-CMP; P1,P4-Bis(5'-uridyl) tetraphosphate; 2'-Deoxy-5-hydroxymethylcytidine-5'-diphosphate; 2'-Deoxy-5-hydroxymethylcytidine-5'-triphosphate; 3-Oxo-3-ureidopropanoate; (Z)-3-Ureidoacrylate peracid; (Z)-3-Peroxyaminoacrylate; Aminoacrylate; Ureidoacrylate; 3-Oxo-3-ureidoisobutyrate; (R)-5,6-Dihydrothymine; (R)-3-Ureidoisobutyrate; 3',5'-Cyclic UMP

This pathway is Pyrimidine metabolism - Chryseobacterium bernardetii.
KEGG pathway cben00240
Class: Metabolism > Nucleotide metabolism

Modules complete in this genome:
* Pyrimidine ribonucleotide biosynthesis, UMP => UDP/UTP,CDP/CTP (M00052)
* Deoxyribonucleotide biosynthesis, ADP/GDP/CDP/UDP => dATP/dGTP/dCTP/dUTP (M00053)

Related pathways:
* Pentose phosphate pathway; Arginine biosynthesis; Alanine, aspartate and glutamate metabolism; Valine, leucine and isoleucine degradation; beta-Alanine metabolism
